Tetrahydrofolate biosynthesis in Microbacterium sediminis

Class: Cofactor biosynthesis. Proteins placed by automatic annotation (unreviewed entries).

Sub-pathway: 2-amino-4-hydroxy-6-hydroxymethyl-7,8-dihydropteridine diphosphate from 7,8-dihydroneopterin triphosphate
Step 3 of 4: dihydroneopterin aldolase (EC 4.1.2.25). Genes: A7J15_12555 (A0A1B9NHQ6)
  7,8-dihydroneopterin = 6-hydroxymethyl-7,8-dihydropterin + glycolaldehyde [RHEA:10540]
Step 4 of 4: 2-amino-4-hydroxy-6-hydroxymethyldihydropteridine diphosphokinase (EC 2.7.6.3). Genes: A7J15_12560 (A0A1B9NHS7)
  6-hydroxymethyl-7,8-dihydropterin + ATP = (7,8-dihydropterin-6-yl)methyl diphosphate + AMP + H(+) [RHEA:11412]

Sub-pathway: 7,8-dihydrofolate from 2-amino-4-hydroxy-6-hydroxymethyl-7,8-dihydropteridine diphosphate and 4-aminobenzoate
Step 1 of 2: dihydropteroate synthase (EC 2.5.1.15). Genes: A7J15_12550 (A0A1B9NHM5)
  (7,8-dihydropterin-6-yl)methyl diphosphate + 4-aminobenzoate = 7,8-dihydropteroate + diphosphate [RHEA:19949]

Sub-pathway: 5,6,7,8-tetrahydrofolate from 7,8-dihydrofolate
Step 1 of 1: dihydrofolate reductase (EC 1.5.1.3). Genes: A7J15_06400 (A0A1B9NB89)
  (6S)-5,6,7,8-tetrahydrofolate + NADP(+) = 7,8-dihydrofolate + NADPH + H(+) [RHEA:15009]
